# Coenzyme metabolism > molybdenum cofactor biosynthesis > molybdenum ion insertion

Organism: Ceratophyllum demersum
Source: MapMan bin assignment (PLAZA 5.0)

Coenzyme metabolism > molybdenum cofactor biosynthesis > molybdenum ion insertion > bifunctional molybdopterin adenylyltransferase and molybdenumtransferase (CNX1) (1):
- CDE02G2133

Identifier: 7.1.3
Parent bin: Coenzyme metabolism > molybdenum cofactor biosynthesis
Child terms with annotated genes: Coenzyme metabolism > molybdenum cofactor biosynthesis > molybdenum ion insertion > bifunctional molybdopterin adenylyltransferase and molybdenumtransferase (CNX1) (1)
